nonaprenyl diphosphate biosynthesis II

Organism: Saccharum spontaneum
Source: WildsugarcaneCyc enzyme list, placed on PMN pathways by enzyme name (computationally predicted pathway/genome database)

Identifier: PWY-6520
Synonyms: solanesyl diphosphate biosynthesis; solanesyl pyrophosphate biosynthesis
Pathway class: Polyprenyl Biosynthesis
Linked pathways: (2E,6E)-farnesyl diphosphate -> trans, trans-farnesyl diphosphate biosynthesis
Evidence in the reference record: computational

Summary (from the reference record of this pathway):
Isoprenoids are among the most diverse and widely distributed natural compounds. They include both essential products (sterols, quinones, prenylated proteins, chlorophylls) and secondary metabolites (plant terpenoids and hormones) [PMID 15024605]. In this pathway all-trans-geranyl-geranyl diphosphate and multiple units of isopentenyl diphosphate (IPP) undergo a series of polymerizations to form a polyisoprenoid chain of nine units, known as all-trans-nonaprenyl diphosphate or solanesyl diphosphate. In most organisms, the enzyme that adds the isoprenyl units to form all-trans-nonaprenyl diphosphate prefers geranyl diphosphate, as described in nonaprenyl diphosphate biosynthesis I. However, the enzymes found in Arabidopsis thaliana were shown to prefer all-trans-geranyl-geranyl diphosphate [PMID 12437513]. Additional isoprenoid units are added to a maximal length that is determined by the specific synthase. Most organisms generate polyprenyl chains of predominantly one length. Once completed, the polyprenyl chain is incorporated into other molecules, such as quinones. However, the enzyme that attaches the polyprenyl chain to the quinone precursor molecule does not have a preference towards a particular length. Thus, the length of the polyprenyl chain in the mature quinone molecule is determined by the predominant polyprenyl diphosphate synthase enzyme of the organism. Quinones with nine isoprenyl units in the side chains are very common. They are the predominant form of plastoquinones, found in green plants and cyanobacteria, and are the major quinones in some large Gram-negative and Gram-positive genera, including the Pseudomonads and the Streptococci. Nine-isoprenyl quinones are also found in many animals, including the rat. Arabidopsis thaliana col possesses two alleles of solanesyl diphosphate synthases - SPS2 supplies the precursor of the plastoquinone side-chain, while SPS1 contributes to the biosynthesis of the ubiquinone side-chain [PMID 15784989]. A third view of the pathway (PWY-5805-ARA) shows FPP as the starting compound and explicitly depicts the intermediate compounds.

Reactions in order:
1. geranylgeranyl diphosphate + 5 3-methylbut-3-en-1-yl diphosphate => all-trans-nonaprenyl diphosphate + 5 diphosphate (EC 2.5.1.85; RXN-11486)
   enzyme: geranylgeranyl-diphosphate all-trans-nonaprenyl diphosphate synthase, encoded by SSPON.07G0001290-3C, SSPON.07G0030070-1C

Genes (2): SSPON.07G0001290-3C, SSPON.07G0030070-1C
